Organism: Lentzea xinjiangensis. Proteins placed by automatic annotation (unreviewed entries).

Sub-pathway: 7,8-dihydroneopterin triphosphate from GTP
Step 1 of 1: GTP cyclohydrolase I (EC 3.5.4.16). Genes: folE (SAMN05216188_102704, A0A1H9EYK0)
  GTP + H2O = 7,8-dihydroneopterin 3'-triphosphate + formate + H(+) [RHEA:17473]

Pathway: 7,8-dihydroneopterin triphosphate biosynthesis (cofactor biosynthesis) in Lentzea xinjiangensis.
